Cellular respiration > oxidative phosphorylation > cytochrome c reductase complex > component cytochrome b
Helianthus annuus, MapMan bin assignment (PLAZA 5.0)

Identifier: 2.4.3.1
Parent bin: Cellular respiration > oxidative phosphorylation > cytochrome c reductase complex

Genes assigned to this bin (3):
- HanXRQChr17g0558551
- HanXRQChr00c0055g0571421
- HanXRQMTg0579511
